Clusters of the STRING functional association network
Organism: Tsukamurella tyrosinosolvens

Mixed, incl. Galactose metabolic process, and Pentose and glucuronate interconversions: SEB97765.1, SEC41389.1, SEC41427.1, SEC41465.1, SEC41504.1, SED19627.1, SED26635.1, SED26665.1, SED26696.1, SED26729.1, SED26761.1
Galactose metabolic process, and Pentose and glucuronate interconversions: SEB97765.1, SEC41389.1, SED19627.1, SED26635.1, SED26665.1
Mixed, incl. Aminoglycoside phosphotransferase activity, and LytR_cpsA_psr family: SED24482.1, vapC-5, SED24550.1, SED24581.1, SED24712.1, SED24744.1
Mostly uncharacterized, incl. Regulation of cell shape, and NUDIX hydrolase: SEB31756.1, SEB31766.1, SEB31777.1, SEB62159.1, SEB65945.1, SEB65979.1, SEB66925.1, SEB67138.1, SEB67177.1, SEB76972.1, SEB79353.1, SEB83315.1, SEB86606.1, SEB97885.1, SEC05974.1, SEC11190.1, SEC11812.1, SEC15287.1, SEC22146.1, SEC22188.1, SEC39852.1, SEC39914.1, SEC43064.1, SEC43275.1, SEC53016.1, SEC57227.1, SEC85998.1, SEC90427.1, SED09904.1, SED12961.1, SED15142.1, SED22328.1, SED22717.1, SED27304.1, SED29560.1, SED29596.1, SED29628.1, SED30503.1, SED36115.1, SED39627.1
Mostly uncharacterized, incl. Regulation of cell shape, and NUDIX hydrolase: SEB31756.1, SEB31766.1, SEB31777.1, SEB62159.1, SEB65945.1, SEB65979.1, SEB66925.1, SEB76972.1, SEB79353.1, SEB83315.1, SEB86606.1, SEB97885.1, SEC05974.1, SEC11190.1, SEC11812.1, SEC15287.1, SEC39852.1, SEC39914.1, SEC43064.1, SEC53016.1, SEC57227.1, SEC90427.1, SED09904.1, SED12961.1, SED15142.1, SED22328.1, SED22717.1, SED27304.1, SED29560.1, SED29596.1, SED29628.1, SED30503.1, SED36115.1, SED39627.1
Mostly uncharacterized, incl. Membrane assembly, and Galactosidase activity: SEB65945.1, SEB65979.1, SEB66925.1, SEB76972.1, SEB79353.1, SEB83315.1, SEB86606.1, SEB97885.1, SEC05974.1, SEC11190.1, SEC11812.1, SEC15287.1, SEC39852.1, SEC39914.1, SEC43064.1, SEC53016.1, SEC57227.1, SEC90427.1, SED09904.1, SED12961.1, SED15142.1, SED22328.1, SED22717.1, SED27304.1, SED30503.1, SED36115.1
Mostly uncharacterized, incl. Membrane assembly, and Galactosidase activity: SEB65945.1, SEB65979.1, SEB76972.1, SEB79353.1, SEB83315.1, SEB86606.1, SEB97885.1, SEC05974.1, SEC11190.1, SEC11812.1, SEC39852.1, SEC43064.1, SEC90427.1, SED09904.1, SED12961.1, SED22328.1, SED22717.1, SED27304.1, SED30503.1, SED36115.1
Mostly uncharacterized, incl. Membrane assembly, and DivIVA domain: SEB65945.1, SEB65979.1, SEB76972.1, SEB86606.1, SEC11190.1, SEC39852.1, SEC43064.1, SEC90427.1, SED22328.1, SED22717.1, SED27304.1, SED30503.1
Mixed, incl. Membrane assembly, and Homoserine kinase activity: SEB76972.1, SEB86606.1, SED22328.1, SED22717.1, SED30503.1
Mixed, incl. Galactosidase activity, and Biological process involved in symbiotic interaction: SEB79353.1, SEB83315.1, SEB97885.1, SEC05974.1, SED12961.1
Mixed, incl. Domain of unknown function DUF4333, and Domain of unknown function DUF2470: SEB66925.1, SEC15287.1, SEC39914.1, SEC53016.1, SEC57227.1, SED15142.1
Mixed, incl. Bacterial PH domain, and Chorismate metabolic process: SEB31400.1, SEB61870.1, crgA, SEB83723.1, SEB95055.1, SEC05931.1, SEC18164.1, SEC41346.1, SEC41585.1, SEC41622.1, SEC41664.1, SEC52598.1, SEC99789.1, SED05303.1, SED05333.1, SED29527.1, SED36189.1, SED36706.1
Mixed, incl. Chorismate metabolic process, and Calycin: SEB31400.1, SEB83723.1, SEB95055.1, SEC05931.1, SEC18164.1, SEC41346.1, SEC52598.1, SEC99789.1, SED05303.1, SED05333.1, SED29527.1, SED36189.1, SED36706.1
Mixed, incl. Chorismate metabolic process, and DivIVA protein: SEB31400.1, SEB95055.1, SEC05931.1, SEC52598.1, SEC99789.1, SED05303.1, SED05333.1
Mixed, incl. Suppression by symbiont of host immune response, and Flavin containing amine oxidoreductase: SED04688.1, SED04717.1, SED04748.1, SED04776.1, SED04810.1
Mixed, incl. Methyltransferase HemK-like, and Translation release factor activity: prfC, SEC00050.1, pth, ychF, prfA, prmC, SEC14195.1, SEC38944.1
Mixed, incl. Alpha-glucan metabolic process, and GtrA-like protein: SED17487.1, SED17520.1, SED17550.1, SED17639.1, SED24949.1
Mixed, incl. Protein of unknown function DUF2505, and Protein of unknown function DUF2993: SED40448.1, SED40521.1, SED40561.1, SED40601.1, SED40636.1, SED40672.1, SED40705.1
Mixed, incl. RNA polymerase binding, and Nucleoside salvage: greA, SEC04274.1, SEC04307.1, mca, SEC04390.1
Mixed, incl. Solute-binding protein family 5, and Nuclease, putative, TT1808: SEC09634.1, SEC09705.1, SEC09793.1, SEC09871.1, SEC09905.1
Mixed, incl. Capsule organization, and EmbC C-terminal domain: SEB29886.1, SEB29892.1, SEB29921.1, SEB29932.1, SEB29940.1, SEB29954.1, SEB30047.1, SEB30162.1, SEB30172.1, SEB30183.1, SEB30289.1, SEB30297.1, SEB30305.1, SEB32530.1, SEB67512.1, SEB67546.1, SEB67581.1, SEB67613.1, SEB67648.1, SEB67685.1, SEB67720.1, SEB67793.1, SEB67824.1, SEB67861.1, SEB67890.1, SEB67924.1, SEB72536.1, SEB72568.1, SEB72936.1, SEB72971.1, SEB73006.1, SEB73042.1, SEB73108.1, SEB85022.1, SEB85070.1, SEB95094.1, SEC39318.1, SEC43651.1, SEC61258.1, SED00219.1
Mixed, incl. Capsule organization, and EmbC C-terminal domain: SEB30047.1, SEB30162.1, SEB30172.1, SEB30183.1, SEB30289.1, SEB30297.1, SEB30305.1, SEB32530.1, SEB67512.1, SEB67546.1, SEB67581.1, SEB67613.1, SEB67648.1, SEB67685.1, SEB67720.1, SEB67793.1, SEB67824.1, SEB67861.1, SEB67890.1, SEB67924.1, SEB72536.1, SEB72568.1, SEB72936.1, SEB72971.1, SEB73006.1, SEB73042.1, SEB73108.1, SEB95094.1, SEC39318.1, SEC43651.1, SEC61258.1, SED00219.1
Capsule organization, and EmbC C-terminal domain: SEB30047.1, SEB30162.1, SEB30172.1, SEB30183.1, SEB30289.1, SEB30297.1, SEB30305.1, SEB67512.1, SEB67546.1, SEB67581.1, SEB67613.1, SEB67648.1, SEB67685.1, SEB67720.1, SEB67924.1, SEC39318.1, SEC43651.1, SEC61258.1, SED00219.1
EmbC C-terminal domain, and Capsule organization: SEB30047.1, SEB30162.1, SEB30172.1, SEB30183.1, SEB30289.1, SEB30297.1, SEB30305.1, SEB67924.1, SEC39318.1, SEC43651.1, SEC61258.1, SED00219.1
EmbC C-terminal domain, and This enzyme belongs to the family of hydrolases, specifically those acting on carboxylic ester bonds. The systematic name of this enzyme class is cutin hydrolase. Aerial plant organs are protected by a cuticle composed of an insoluble polymeric ...: SEB30183.1, SEB30289.1, SEB30297.1, SEB30305.1, SEB67924.1, SEC43651.1
Capsule organization: SEB67546.1, SEB67581.1, SEB67613.1, SEB67648.1, SEB67685.1
Mostly uncharacterized, incl. Domain of unknown function DUF732, and This enzyme belongs to the family of hydrolases, specifically those acting on carboxylic ester bonds. The systematic name of this enzyme class is cutin hydrolase. Aerial plant organs are protected by a cuticle composed of an insoluble polymeric ...: SEB32530.1, SEB67793.1, SEB67824.1, SEB67861.1, SEB67890.1, SEB72536.1, SEB72568.1, SEB72936.1, SEB72971.1, SEB73006.1, SEB73042.1, SEB73108.1, SEB95094.1
Mixed, incl. Galactose-binding-like domain superfamily, and Methyltransferase domain: SEB72536.1, SEB72568.1, SEB72936.1, SEB72971.1, SEB73108.1
Mixed, incl. ABC-2 type transporter, and Cys/Met metabolism PLP-dependent enzyme: SEB29886.1, SEB29892.1, SEB29921.1, SEB29932.1, SEB29940.1, SEB29954.1
Mixed, incl. Ribosomal small subunit biogenesis, and PUA domain superfamily: SEC35896.1, SEC35937.1, SEC36002.1, rimP, nusA, SEC36147.1, infB, SEC36232.1, rbfA, SEC36346.1, SEC36382.1, truB
Mixed, incl. Universal stress protein A family, and tRNA endonuclease-like domain superfamily: SEC15048.1, nucS, SEC15244.1, SEC90317.1, SED16321.1
Mixed, incl. Glycosaminoglycan binding, and Protein of unknown function DUF445: SED40820.1, SED40857.1, SED40890.1, SED40928.1, SED40966.1
Mixed, incl. Ribosomal small subunit biogenesis, and PUA domain superfamily: rimP, nusA, SEC36147.1, infB, rbfA, truB
Mixed, incl. TAT protein transport complex, and Peptidase M50: SEB30151.1, SEB94134.1, SEB94175.1, tatA, tatC, tatB, SED24348.1, SED24380.1, SED24415.1, SED24452.1
TAT protein transport complex, and Dyp-type peroxidase: SEB94134.1, SEB94175.1, tatA, tatC, tatB
Mixed, incl. Peptidase M50, and Anti-sigma factor, zinc-finger domain superfamily: SEB30151.1, SED24348.1, SED24380.1, SED24415.1, SED24452.1
Mixed, incl. Domain of unknown function DUF222, and Signal: SEB30571.1, SEB30579.1, SEB31022.1, SEB31030.1, SEB31059.1, SEB31631.1, SEB63620.1, SEB64147.1, SEB69898.1, SEB69928.1, SEB69963.1, SEB69993.1, SEB70211.1, SEB70243.1, SEB70283.1, SEB70317.1, SEB70754.1, SEB72497.1, SEB72904.1, SEB74199.1, SEB79707.1, SEB85312.1, SEB91987.1, SEB93343.1, SEB93943.1, SEB95133.1, SEB95178.1, SEB96176.1, SEB96214.1, SEB97293.1, SEC08924.1, SEC18474.1, SEC23041.1, SEC24826.1, SEC39168.1, SEC45476.1, SEC51360.1, SEC52683.1, SEC59811.1, SEC70099.1, SEC83466.1, SEC86312.1, SEC95218.1, SED05211.1, SED05275.1, SED06143.1, SED09160.1, SED17686.1, SED19659.1, SED24784.1, SED28306.1, SED30312.1, SED30575.1, SED33590.1, SED34504.1, SED41821.1, SED41860.1, SED47779.1, SED61815.1, SED63678.1
Mostly uncharacterized, incl. Domain of unknown function DUF222, and Protein of unknown function DUF998: SEB30571.1, SEB30579.1, SEB31022.1, SEB31030.1, SEB31059.1, SEB31631.1, SEB64147.1, SEB69898.1, SEB69928.1, SEB69963.1, SEB69993.1, SEB70211.1, SEB70243.1, SEB70283.1, SEB70317.1, SEB70754.1, SEB72497.1, SEB72904.1, SEB79707.1, SEB91987.1, SEB93343.1, SEB93943.1, SEB95133.1, SEB95178.1, SEB96176.1, SEB96214.1, SEB97293.1, SEC08924.1, SEC18474.1, SEC23041.1, SEC24826.1, SEC39168.1, SEC45476.1, SEC51360.1, SEC52683.1, SEC59811.1, SEC70099.1, SEC86312.1, SEC95218.1, SED05275.1, SED06143.1, SED09160.1, SED17686.1, SED19659.1, SED24784.1, SED28306.1, SED30312.1, SED30575.1, SED33590.1, SED34504.1, SED47779.1
Mostly uncharacterized, incl. Domain of unknown function DUF222, and Protein of unknown function DUF998: SEB30571.1, SEB30579.1, SEB31022.1, SEB31030.1, SEB31059.1, SEB31631.1, SEB69898.1, SEB69928.1, SEB69963.1, SEB69993.1, SEB70211.1, SEB70243.1, SEB70283.1, SEB70317.1, SEB70754.1, SEB72497.1, SEB79707.1, SEB91987.1, SEB93343.1, SEB93943.1, SEB95133.1, SEB95178.1, SEB96176.1, SEB96214.1, SEB97293.1, SEC18474.1, SEC23041.1, SEC39168.1, SEC45476.1, SEC59811.1, SEC70099.1, SEC86312.1, SEC95218.1, SED05275.1, SED06143.1, SED09160.1, SED24784.1, SED28306.1, SED30312.1, SED30575.1, SED33590.1, SED47779.1
Mixed, incl. Domain of unknown function DUF222, and Signal: SEB30571.1, SEB30579.1, SEB31631.1, SEB69898.1, SEB69928.1, SEB69963.1, SEB69993.1, SEB70211.1, SEB70243.1, SEB70283.1, SEB70317.1, SEB70754.1, SEB72497.1, SEB91987.1, SEB93343.1, SEB93943.1, SEB95133.1, SEB95178.1, SEB96176.1, SEB96214.1, SEB97293.1, SEC18474.1, SEC23041.1, SEC39168.1, SEC45476.1, SEC70099.1, SEC86312.1, SED05275.1, SED06143.1, SED09160.1, SED24784.1, SED28306.1, SED30312.1, SED30575.1, SED47779.1
